chitin degradation II (Vibrio)

Organism: Ostreococcus lucimarinus
Source: OlucimarinusCyc enzyme list, placed on PMN pathways by enzyme name (computationally predicted pathway/genome database)

Reactions in order:
1. chitin + H2O => 2 chitodextrin (EC 3.2.1.14; 3.2.1.14-RXN)
   enzyme: endochitinase, encoded by OST_10_014_078
2. a chitodextrin [out] => a chitodextrin [in] (TRANS-RXN-323)
   no enzyme is linked to this step in the database
3. a chitodextrin + n H2O => n N,N'-diacetylchitobiose + N,N',N''-triacetylchitotriose (EC 3.2.1.202; RXN-12623)
   no enzyme is linked to this step in the database
4. N,N',N''-triacetylchitotriose + H2O => N,N'-diacetylchitobiose + N-acetyl-D-glucosamine (EC 3.2.1.52; RXN-12626)
   no enzyme is linked to this step in the database
5. N,N'-diacetylchitobiose + H2O => 2 N-acetyl-D-glucosamine (EC 3.2.1.52; RXN-12625)
   no enzyme is linked to this step in the database
   follows step 3

Genes (1): OST_10_014_078

Identifier: PWY-6902
Pathway class: Chitin Degradation; Glycan Pathways
Evidence in the reference record: computational

Summary (from the reference record of this pathway):
General Background Chitin is the second most abundant biologically produced polymer (cellulose is the most abundant). Chitin is found in the cell walls of fungi, yeast and green algae, as well as the exoskeletons of crustaceans (including planktonic types) and insects. In the marine environment chitin is an abundant polysaccharide that is a source of carbon and nitrogen for marine organisms. Its degradation by several genera of marine chitinolytic bacteria is part of the cycling of nutrients in ocean water. In addition to ocean water, chitinase genes have been identified in bacteria from freshwater and saline lakes, estuaries, and soil. Within bacteria, the ability to degrade chitin appears to be limited to the Proteobacteria, Bacteroidetes, Actinobacteria and Firmicutes (in [PMID 17933912] and reviewed in [PMID 21607543]). Some bacterial species have been shown to contain multiple chitinase genes to efficiently utilize different forms of chitin and some of its by-products [PMID 16535505]. Chitin degradation is also important in the terrestrial environment where it is degraded by chitinolytic enzymes in plants, fungi, insects and mammals, as well as other bacteria. The pathway shown here is the beginning of the chitin catabolic pathway as studied in the family Vibrionaceae (the later part of the pathway is described in chitin derivatives degradation. However, since the enzymes EC 3.2.1.14, chitinase and EC 3.2.1.52, β-N-acetylhexosaminidase are also found in many other organisms, this segment of the pathway is potentially present in a wide taxonomic range. About This Pathway The chitin catabolic pathway has been studied in species of the genus Vibrio [PMID 1761533, 11850417, 17933912, 19553519]. The proposed pathway shown here for Vibrio cholerae and Vibrio furnissii involves a core set of genes that appear to be conserved in members of the family Vibrionaceae. The predicted gene functions are based on a combination of biochemical evidence in Vibrio species, microarray expression data, experimental evidence, and bioinformatic predictions [PMID 17933912]. Overall, chitin utilization is a highly complex process that has been divided into several stages (sensing, attachment, extracellular degradation, uptake and catabolism) and involves many genes [PMID 14699052, 14983042]. The overall pathway spans the extracellular space, periplasm, and cytosol. This pathway shows reactions that can occur in the extracellular space and periplasm, as proposed and summarized in [PMID 17933912]. The cytosolic reactions are shown in pathway chitin derivatives degradation as indicated by the pathway link. Several extracellular chitinases break down the chitin polymer into chitodextrins greater than two residues in length (N-acetyl-D-glucosamine oligosaccharides, GlcNAcn) [PMID 9791107, 14983042, 16535505]. These oligosaccharides are transported into the periplasm via a specific outer membrane known as chitoporin [PMID 10913115]. Any GlcNAc monomers (N-acetyl-D-glucosamine) or GlcNAc dimers (N,N'-diacetylchitobiose) are believed to enter via nonspecific outer membrane porins (not shown) [PMID 17933912]. In the periplasm, chitodextrinases [PMID 8969204] and β-N-acetylglucosaminidases [PMID 8969205] degrade the GlcNAc oligosaccharides to monomers and dimers. The dimer (N,N'-diacetylchitobiose) is transported across the inner membrane into the cytosol by an ABC-type transporter (as shown in pathway chitin derivatives degradation) [PMID 14699052, 8969203, 17933912]. The monomer (N-acetyl-D-glucosamine) can be transported across the inner membrane into the cytosol with concomitant phosphorylation to N-acetyl-D-glucosamine 6-phosphate by a PTSGlcNAc transporter (as shown in pathway chitin derivatives degradation) [PMID 8969209, 14699052, 17933912]. The Vibrio furnissii GlcNAc/Glc PTS permease has been partially characterized [PMID 8969209]. Although not shown in this pathway, it has been suggested that because some forms of natural chitin can contain deacetylated residues (see chitin deacetylase and [PMID 16878976]) partially deacetylated chitooligosaccharides might also be found in the periplasm ([PMID 17933912]). For example, the disaccharide GlcNAc-GlcN (N-acetyl-β-D-glucosaminyl-(1→4)-D-glucosamine) was proposed to be catabolized in the periplasm by a deacetylase (VC1280) [PMID 17933912]. However, the VC1280 enzyme (see chitin oligosaccharide deacetylase) was shown by [PMID 17884842] to be secreted into the extracellular medium. It was specific for the penultimate GlcNAc moiety at the nonreducing end of chitooligosaccharides, but its action on substrate GlcNAc-GlcN was not experimentally tested. If the proposed product (GlcN)2 (chitobiose) is present in the periplasm, it could undergo PTS transport into the cytosol with concomitant phosphorylation [PMID 14983042, 17933912] as shown in pathway chitin derivatives degradation. Some other Vibrio species such as Vibrio parahaemolyticus and Vibrio alginolyticus, contain a gene that encodes an extracellular chitin disaccharide deacetylase, EC 3.5.1.105 (see chitin oligosaccharide deacetylase and chitin disaccharide deacetylase for these organisms, respectively). These enzymes hydrolyze the acetamide bond at the reducing end residue of N,N'-diacetylchitobiose (the major hydrolysis product of extracellular chitinase) to produce extracellular GlcNAc-GlcN (N-acetyl-β-D-glucosaminyl-(1→4)-D-glucosamine). This latter compound has been shown in Vibrio parahaemolyticus to be a specific inducer of chitinolytic enzyme synthesis and also a chemotactic attractant in these organisms [PMID 19553519, 21575022]. Carnivorous Plants A few plants have specialized their physiology to consume and digest insects as a source of nutrients [PMID 20009546]. Several species of carnivorous plants are known, including Nepenthes, popularly known as the pitcher plant. These plants produce pitchers, specialized morphological adaptations geared to trap, retain and digest insects [PMID 21135573]. The pitchers contain a highly acidic fluid rich in digestive enzymes. Studies have shown that when a prey is trapped the pH in the pitcher fluid drops due to the activity of proton pumps [PMID 11525511]. Several enzymes have been reported in the pitcher fluid, including β-D-xylosidase, β-1,3-glucanase and chitinases. The chitinases are essential for the degradation of the hard chitin exteriors of the insect prey [PMID 18183948].
